A KEGG organism pathway
Organism: Eremothecium cymbalariae (Eukaryotes > Fungi > Ascomycetes > Saccharomycetes)
Projected from a reference pathway through KEGG orthologs, so not all of it need apply to this organism.
Only part of this genome's gene assignments is listed here.

Interactions and regulation (reference wiring, genes placed by orthology)
  Key: -> activation, -| inhibition, => induced expression, =| repressed expression, --- binding, -+- dissociation, ..> indirect effect, -/- lost interaction, ... state change.
  the complex of Ecym_2218 [DDC1] + Ecym_3102 [MEC3] + Ecym_5010 [HRAD1] --- Ecym_3515 [HRAD17]
  Ecym_2292 [MCM1] --- Ecym_4103 [YOX1]
  the complex of Ecym_1065 [SWI6] + Ecym_7145 [SWI4] => Ecym_2125 [CLN2]
  the complex of Ecym_1065 [SWI6] + Ecym_7145 [SWI4] =| Ecym_4103 [YOX1]
  Ecym_6145 [ERK]/Ecym_6196 [ERK] -> Ecym_5177 [FAR1] (phosphorylation)
  Ecym_5177 [FAR1] -| the complex of Ecym_2566 [CDC28] + Ecym_2125 [CLN2]
  the complex of Ecym_2566 [CDC28] + Ecym_2125 [CLN2] -| Ecym_1537 [SIC1] (phosphorylation)
  the complex of Ecym_2566 [CDC28] + Ecym_2125 [CLN2] -> Ecym_1065 [SWI6] (phosphorylation)
  Ecym_1537 [SIC1] -| the complex of Ecym_2566 [CDC28] + Ecym_4430 [CLB5_6]
  the complex of Ecym_2566 [CDC28] + Ecym_4430 [CLB5_6] -> Ecym_8135 [CDC6] (phosphorylation)
  Ecym_8135 [CDC6] --- Ecym_1154 [ORC1] group (Ecym_1154 [ORC1], Ecym_2651 [ORC2], Ecym_8279 [ORC3], Ecym_7207 [ORC4], Ecym_1100 [ORC5], Ecym_8200 [ORC6])
  Ecym_1154 [ORC1] group --- Ecym_3117 [MCM5] group (Ecym_3117 [MCM5], Ecym_1173 [MCM7], Ecym_8360 [MCM4], Ecym_2352 [MCM2], Ecym_3575 [MCM3], Ecym_1219 [MCM6])
  Ecym_3117 [MCM5] group --- Ecym_3577 [TAH11]
  Ecym_3577 [TAH11] --- Ecym_8135 [CDC6]
  the complex of Ecym_8162 [SKP1]/Ecym_8046 [CUL1]/Ecym_2029 [RBX1] + Ecym_7301 [CDC4] -| Ecym_1537 [SIC1]; Ecym_5177 [FAR1]; Ecym_8135 [CDC6] (ubiquitination)
  the complex of Ecym_8162 [SKP1]/Ecym_8046 [CUL1]/Ecym_2029 [RBX1] + Ecym_4673 [GRR1] -| Ecym_2125 [CLN2] (ubiquitination)
  the complex of Ecym_8210 [BUB1] + Ecym_5584 [BUB3] -> Ecym_2282 [CDC20] (phosphorylation)
  the complex of Ecym_8258 [MAD2] + Ecym_2282 [CDC20] -> the complex of Ecym_8258 [MAD2] + Ecym_2282 [CDC20] + Ecym_5584 [BUB3]
  the complex of Ecym_8258 [MAD2] + Ecym_2282 [CDC20] + Ecym_5584 [BUB3] -| the complex of Ecym_6414 [APC1] group (Ecym_6414 [APC1], Ecym_4252 [APC2], Ecym_7142 [APC3], Ecym_4300 [APC4], Ecym_2383 [APC5], Ecym_5637 [APC6], Ecym_5092 [APC8], Ecym_4277 [APC9], Ecym_2591 [APC10], Ecym_5312 [APC11], Ecym_5579 [SWM1]) + Ecym_2282 [CDC20]
  the complex of Ecym_6414 [APC1] group + Ecym_2282 [CDC20] -| Ecym_4305 [PDS1]; Ecym_6169 [CDH1] (ubiquitination)
  Ecym_5584 [BUB3] -> the complex of Ecym_8258 [MAD2] + Ecym_2282 [CDC20] + Ecym_5584 [BUB3]
  Ecym_1068 [LCD1] -> Ecym_4141 [RAD9]; Ecym_1008 [MRC1]; Ecym_2397 [RAD53]; Ecym_6307 [CHEK1] (phosphorylation)
  Ecym_6307 [CHEK1] -> Ecym_4305 [PDS1] (phosphorylation)
  Ecym_4141 [RAD9] -> Ecym_2397 [RAD53]
  Ecym_4141 [RAD9] -> Ecym_6307 [CHEK1] (indirect effect)
  Ecym_2397 [RAD53] -> Ecym_5624 [CHEK2] (phosphorylation)
  Ecym_5624 [CHEK2] -| Ecym_3459 [SSN6]; Ecym_2523 [TUP1]
  Ecym_1008 [MRC1] -> Ecym_2397 [RAD53]
  Ecym_2566 [CDC28] -> Ecym_1065 [SWI6] (phosphorylation)
  Ecym_2566 [CDC28] ..> the complex of Ecym_2531 [PHO85] + Ecym_3535 [PCL1]/Ecym_8038 [PCL2_9]
  Ecym_1065 [SWI6] => Ecym_4430 [CLB5_6]
  the complex of Ecym_2282 [CDC20] + Ecym_6414 [APC1] group -| Ecym_4430 [CLB5_6] (ubiquitination)
  Ecym_1502 [CAK1] -> the complex of Ecym_2566 [CDC28] + Ecym_4429 [CLB2] (phosphorylation)
  Ecym_2303 [MIH1] -> Ecym_2566 [CDC28] (dephosphorylation)
  Ecym_5440 [CKS1] --- Ecym_2566 [CDC28]
  Ecym_7101 [SLK19] -| the complex of Ecym_6211 [PPP2R2] + Ecym_2638 [PPP2R1]/Ecym_8052 [PPP2C]
  the complex of Ecym_6211 [PPP2R2] + Ecym_2638 [PPP2R1]/Ecym_8052 [PPP2C] -> Ecym_6323 [NET1] (dephosphorylation)
  Ecym_6323 [NET1] -| Ecym_2755 [CDC14]
  Ecym_2755 [CDC14] -> Ecym_6169 [CDH1]; Ecym_1537 [SIC1] (dephosphorylation)
  Ecym_1537 [SIC1] -| the complex of Ecym_2566 [CDC28] + Ecym_4429 [CLB2]
  Ecym_3035 [CDC5] -| the complex of Ecym_4749 [BFA1] + Ecym_3428 [BUB2] (phosphorylation)
  Ecym_4276 [CDC45] --- Ecym_3117 [MCM5] group
  the complex of Ecym_2671 [DBF4] + Ecym_5258 [CDC7] -> Ecym_3117 [MCM5] group (phosphorylation)
  the complex of Ecym_8162 [SKP1]/Ecym_8046 [CUL1]/Ecym_2029 [RBX1] + Ecym_4343 [MET30] -| Ecym_8129 [SWE1] (ubiquitination)
  Ecym_8129 [SWE1] -| the complex of Ecym_2566 [CDC28] + Ecym_4429 [CLB2] (phosphorylation)
  the complex of Ecym_7392 [HSL1] + Ecym_5439 [PRMT5] -| Ecym_8129 [SWE1] (phosphorylation)
  Ecym_1058 [GIN4] -| Ecym_8129 [SWE1] (phosphorylation)
  the complex of Ecym_6414 [APC1] group + Ecym_6169 [CDH1] -| Ecym_3035 [CDC5]; Ecym_4429 [CLB2] (ubiquitination)
  Ecym_3035 [CDC5] -| Ecym_8129 [SWE1] (phosphorylation)
  Ecym_4308 [FOB1] -| Ecym_6323 [NET1]
  Ecym_5251 [CDC15] -> Ecym_4448 [DBF2] (phosphorylation)
  the complex of Ecym_4448 [DBF2] + Ecym_3303 [MOB1] -> Ecym_2755 [CDC14] (phosphorylation)

Genes
  Ecym_8210: Hypothetical protein [K02178; EC 2.7.11.1]
  Ecym_3428: cell cycle arrest protein BUB2 [K02179]
  Ecym_5584: cell cycle arrest protein BUB3 [K02180]
  Ecym_4749: cell cycle arrest protein BFA1 [K02181]
  Ecym_3117: Hypothetical protein [K02209; EC 5.6.2.3]
  Ecym_1173: hypothetical protein [K02210; EC 5.6.2.3]
  Ecym_8360: Hypothetical protein [K02212; EC 5.6.2.3]
  Ecym_8135: cell division control protein 6 [K02213]
  Ecym_5258: hypothetical protein [K02214; EC 2.7.11.1]
  Ecym_6307: hypothetical protein [K02216; EC 2.7.11.1]
  Ecym_5440: cyclin-dependent kinase regulatory subunit CKS1 [K02219]
  Ecym_1254: DASH complex subunit DAM1 [K02307]
  Ecym_2671: regulatory subunit for Cdc7p protein kinase [K02309]
  Ecym_7392: serine/threonine-protein kinase HSL1, negative regulator of Swe1 kinase [K02515; EC 2.7.11.-]
  Ecym_5439: hypothetical protein [K02516; EC 2.1.1.320]
  Ecym_8258: mitotic spindle assembly checkpoint protein MAD2 [K02537]
  Ecym_2352: Hypothetical protein [K02540; EC 5.6.2.3]
  Ecym_3575: Hypothetical protein [K02541; EC 5.6.2.3]
  Ecym_1219: hypothetical protein [K02542; EC 5.6.2.3]
  Ecym_3102: Hypothetical protein [K02544]
  Ecym_2303: Hypothetical protein [K02555; EC 3.1.3.48]
  Ecym_1154: origin recognition complex subunit 1 [K02603]
  Ecym_2651: origin recognition complex subunit 2 [K02604]
  Ecym_8279: origin recognition complex subunit 3 [K02605]
  Ecym_7207: origin recognition complex subunit 4 [K02606]
  Ecym_1100: origin recognition complex subunit 5 [K02607]
  Ecym_8200: origin recognition complex subunit 6 [K02608]
  Ecym_4305: cell cycle regulator [K02627]
  Ecym_3378: regulatory protein PHO2 [K02646]
  Ecym_5010: hypothetical protein [K02830; EC 3.1.11.2]
  Ecym_2397: Hypothetical protein [K02831; EC 2.7.11.-]
  Ecym_1537: substrate and inhibitor of the cyclin-dependent protein kinase CDC28 [K03085]
  Ecym_8162: Hypothetical protein [K03094]
  Ecym_8129: Hypothetical protein [K03114; EC 2.7.11.1]
  Ecym_8046: cullin 1 [K03347]
  Ecym_6414: anaphase-promoting complex subunit 1 [K03348]
  Ecym_4252: anaphase-promoting complex subunit 2 [K03349]
  Ecym_7142: anaphase-promoting complex subunit 3 [K03350]
  Ecym_4300: anaphase-promoting complex subunit 4 [K03351]
  Ecym_2383: anaphase-promoting complex subunit 5 [K03352]
  Ecym_5637: anaphase-promoting complex subunit 6 [K03353]
  Ecym_5092: anaphase-promoting complex subunit 8 [K03355]
  Ecym_4277: anaphase-promoting complex subunit 9 [K03356]
  Ecym_2591: anaphase-promoting complex subunit 10 [K03357]
  Ecym_5312: anaphase-promoting complex subunit 11 [K03358]
  Ecym_4673: F-box and leucine-rich repeat protein GRR1 [K03360]
  Ecym_7301: F-box and WD-40 domain protein CDC4 [K03361]
  Ecym_2282: cell division cycle 20, cofactor of APC complex [K03363]
  Ecym_6169: cell division cycle 20-like protein 1, cofactor of APC complex [K03364]
  Ecym_2638: Hypothetical protein [K03456]
  Ecym_2029: Hypothetical protein [K03868; EC 2.3.2.32]
  Ecym_6211: hypothetical protein [K04354]
  Ecym_6145: hypothetical protein [K04371; EC 2.7.11.24]
  Ecym_6196: hypothetical protein [K04371; EC 2.7.11.24]
  Ecym_8052: Hypothetical protein [K04382; EC 3.1.3.16]
  Ecym_2566: Hypothetical protein [K04563; EC 2.7.11.22]
  Ecym_4276: cell division control protein 45 [K06628]
  Ecym_7303: structural maintenance of chromosome 1 [K06636]
  Ecym_2755: Hypothetical protein [K06639; EC 3.1.3.16, 3.1.3.48]
  Ecym_5624: hypothetical protein [K06641; EC 2.7.11.1]
  Ecym_1065: regulatory protein SWI6 [K06648]
  Ecym_7145: regulatory protein SWI4 [K06649]
  Ecym_2125: G1/S-specific cyclin CLN2 [K06650]
  Ecym_4430: S-phase entry cyclin 5/6 [K06651]
  Ecym_5177: cyclin-dependent kinase inhibitor FAR1 [K06652]
  Ecym_2531: Hypothetical protein [K06655; EC 2.7.11.22]
  Ecym_3535: PHO85 cyclin-1 [K06656]
  Ecym_8038: PHO85 cyclin-2/9 [K06657]
  Ecym_8082: G2/mitotic-specific cyclin 3/4 [K06659]
  Ecym_3035: Hypothetical protein [K06660; EC 2.7.11.21]
  Ecym_4141: hypothetical protein [K06661]
  Ecym_3515: Hypothetical protein [K06662]
  Ecym_2218: Hypothetical protein [K06663]
  Ecym_3459: general transcriptional corepressor CYC8 [K06665]
  Ecym_2523: general transcriptional corepressor TUP1 [K06666]
  Ecym_1502: hypothetical protein [K06667; EC 2.7.11.22]
  Ecym_1058: serine/threonine-protein kinase GIN4 [K06668; EC 2.7.11.-]
  Ecym_6322: structural maintenance of chromosome 3 (chondroitin sulfate proteoglycan 6) [K06669]
  Ecym_5290: cohesin complex subunit SCC1 [K06670]
  Ecym_4355: cohesin complex subunit SA-1/2 [K06671]
  Ecym_4186: cohesin loading factor subunit SCC2 [K06672]
  Ecym_4390: structural maintenance of chromosome 2 [K06674]
  Ecym_4311: structural maintenance of chromosome 4 [K06675]
  Ecym_7124: condensin complex subunit 2 [K06676]
  Ecym_3121: condensin complex subunit 1 [K06677]
  Ecym_8165: condensin complex subunit 3 [K06678]
  Ecym_7358: Gdp/GTP exchange factor required for growth at low temperatures [K06681]
  Ecym_5251: hypothetical protein [K06683; EC 2.7.11.1]
  Ecym_4448: cell cycle protein kinase DBF2 [K06684; EC 2.7.11.-]
  Ecym_3303: MOB kinase activator 1 [K06685]
  Ecym_6323: nucleolar protein involved in exit from mitosis [K06687]
  Ecym_5236: hypothetical protein [K08866; EC 2.7.12.1]
  Ecym_4343: F-box and WD-40 domain protein MET30 [K10259]
  Ecym_1008: hypothetical protein [K11272]
  Ecym_4103: homeobox protein YOX1/YHP1 [K12411]
  Ecym_2292: pheromone receptor transcription factor [K12412]
  Ecym_3577: DNA replication licensing factor, required for pre-replication complex assembly [K12414]
  Ecym_5579: anaphase-promoting complex subunit SWM1 [K12416]
  Ecym_7101: kinetochore protein SLK19 [K12575]
  Ecym_4308: DNA replication fork-blocking protein FOB1 [K12577]
  Ecym_1068: DNA damage checkpoint protein LCD1 [K12578]
  Ecym_4429: G2/mitotic-specific cyclin 2 [K23469]

The pathway described above: Cell cycle - yeast - Eremothecium cymbalariae
KEGG pathway erc04111
Class: Cellular Processes > Cell growth and death
